UDP-N-acetyl-alpha-D-glucosamine biosynthesis in Mycobacterium pseudokansasii

Class: Nucleotide-sugar biosynthesis. Proteins placed by automatic annotation (unreviewed entries).

Sub-pathway: UDP-N-acetyl-alpha-D-glucosamine from N-acetyl-alpha-D-glucosamine 1-phosphate
Step 1 of 1: UDP-N-acetylglucosamine diphosphorylase (EC 2.7.7.23); glucosamine-1-phosphate N-acetyltransferase (EC 2.3.1.157). Genes: glmU (LAUMK142_04485, A0A498QWS4)
  N-acetyl-alpha-D-glucosamine 1-phosphate + UTP + H(+) = UDP-N-acetyl-alpha-D-glucosamine + diphosphate [RHEA:13509]
  alpha-D-glucosamine 1-phosphate + acetyl-CoA = N-acetyl-alpha-D-glucosamine 1-phosphate + CoA + H(+) [RHEA:13725]
